Organism: Salvia bowleyana
Source: MapMan bin assignment (PLAZA 5.0)

Genes assigned to this bin (2):
- SalBow2G0371
- SalBow3G0266

MapMan bin: Protein translocation > nucleus > nucleocytoplasmic transport > cargo receptor activities > export karyopherin (XPO2)
Identifier: 23.5.1.2.10
Parent bin: Protein translocation > nucleus > nucleocytoplasmic transport > cargo receptor activities
